AGORA2 Haemophilus pittmaniae NCTC13334: Galactose metabolism
Organism: Haemophilus pittmaniae NCTC13334
6 reactions and 5 genes.
Reactions are grouped by the subsystem they have in other AGORA2 strains.

1. b-galactosidase, EC 3.2.1.23
   H2O + Lactose => D-Galactose + D-glucose  (cytoplasm)
   Genes: CKV74_RS09585
   MetaNetX MNXR93705

2. Galactokinase, EC 2.7.1.6
   ATP + D-Galactose => ADP + D-galactopyranose 1-phosphate + H+  (cytoplasm)
   Genes: CKV74_RS05475
   MetaNetX MNXR32659

3. Galactose-1-Phosphate Uridylyltransferase, EC 2.7.7.10, 2.7.7.64
   D-galactopyranose 1-phosphate + H+ + UTP <=> Diphosphate + UDP-D-galactose(2-)  (cytoplasm)
   Genes: CKV74_RS05445
   Rhea 14212; KEGG R00502; MetaNetX MNXR100014

4. UDPglucose 4-Epimerase, EC 5.1.3.2
   UDPglucose <=> UDP-D-galactose(2-)  (cytoplasm)
   Genes: CKV74_RS06865
   KEGG R00291; MetaNetX MNXR105057

5. UDPglucose-Hexose-1-Phosphate Uridylyltransferase, EC 2.7.7.12
   D-galactopyranose 1-phosphate + UDPglucose <=> D-Glucose 1-phosphate + UDP-D-galactose(2-)  (cytoplasm)
   KEGG R00955; MetaNetX MNXR105090

6. UTP-Glucose-1-Phosphate Uridylyltransferase, EC 2.7.7.9
   D-Glucose 1-phosphate + H+ + UTP <=> Diphosphate + UDPglucose  (cytoplasm)
   Genes: CKV74_RS04730
   MetaNetX MNXR69105

Genes: CKV74_RS05475, CKV74_RS05445, CKV74_RS04730, CKV74_RS09585, CKV74_RS06865